Photosynthesis > calvin cycle > glyceraldehyde 3-phosphate dehydrogenase
Panicum hallii, MapMan bin assignment (PLAZA 5.0)

Identifier: 1.2.3
Parent bin: Photosynthesis > calvin cycle

Genes assigned to this bin (2):
- Pahal.7G176800
- Pahal.9G620000
